Pathway: Purine metabolism - Microvirgula aerodenitrificans
KEGG pathway maer00230
Organism: Microvirgula aerodenitrificans (Prokaryotes > Bacteria > Betaproteobacteria > Microvirgula)
Genes are placed on KEGG's reference pathway by orthology. The organism may not use every step.
Class: Metabolism > Nucleotide metabolism

## De novo purine biosynthesis, PRPP + glutamine => IMP (module M00048, complete in this genome)
1. 5-Phospho-alpha-D-ribose 1-diphosphate + L-Glutamine => 5-Phosphoribosylamine. 5-Phosphoribosylamine + Diphosphate + L-Glutamate <=> L-Glutamine + 5-Phospho-alpha-D-ribose 1-diphosphate + H2O (R01072, EC 2.4.2.14). Catalysed by amidophosphoribosyltransferase: DAI18_15070.
2. 5-Phosphoribosylamine => 5'-Phosphoribosylglycinamide. ATP + 5-Phosphoribosylamine + Glycine <=> ADP + Orthophosphate + 5'-Phosphoribosylglycinamide (R04144, EC 6.3.4.13). Catalysed by phosphoribosylamine---glycine ligase: DAI18_07395.
3. 5'-Phosphoribosylglycinamide => 5'-Phosphoribosyl-N-formylglycinamide. 10-Formyltetrahydrofolate + 5'-Phosphoribosylglycinamide <=> Tetrahydrofolate + 5'-Phosphoribosyl-N-formylglycinamide (R04325, EC 2.1.2.2). Catalysed by phosphoribosylglycinamide formyltransferase 1: DAI18_09620. Alternatively: Formate + ATP + 5'-Phosphoribosylglycinamide <=> ADP + Orthophosphate + 5'-Phosphoribosyl-N-formylglycinamide (R06974, EC 6.3.1.21). Catalysed by phosphoribosylglycinamide formyltransferase 2: DAI18_09925.
4. 5'-Phosphoribosyl-N-formylglycinamide => 2-(Formamido)-N1-(5'-phosphoribosyl)acetamidine. ATP + 5'-Phosphoribosyl-N-formylglycinamide + L-Glutamine + H2O <=> ADP + Orthophosphate + 2-(Formamido)-N1-(5'-phosphoribosyl)acetamidine + L-Glutamate (R04463, EC 6.3.5.3). Catalysed by phosphoribosylformylglycinamidine synthase: DAI18_12845.
5. 2-(Formamido)-N1-(5'-phosphoribosyl)acetamidine => Aminoimidazole ribotide. ATP + 2-(Formamido)-N1-(5'-phosphoribosyl)acetamidine <=> ADP + Orthophosphate + Aminoimidazole ribotide (R04208, EC 6.3.3.1). Catalysed by phosphoribosylformylglycinamidine cyclo-ligase: DAI18_09625.
6. Aminoimidazole ribotide => 5-Carboxyamino-1-(5-phospho-D-ribosyl)imidazole. ATP + Aminoimidazole ribotide + HCO3- <=> ADP + Orthophosphate + 5-Carboxyamino-1-(5-phospho-D-ribosyl)imidazole (R07404, EC 6.3.4.18). Catalysed by 5-(carboxyamino)imidazole ribonucleotide synthase: DAI18_05360.
7. 5-Carboxyamino-1-(5-phospho-D-ribosyl)imidazole <=> 1-(5-Phospho-D-ribosyl)-5-amino-4-imidazolecarboxylate (R07405, EC 5.4.99.18). Catalysed by 5-(carboxyamino)imidazole ribonucleotide mutase: purE (DAI18_05355).
8. 1-(5-Phospho-D-ribosyl)-5-amino-4-imidazolecarboxylate <=> 1-(5'-Phosphoribosyl)-5-amino-4-(N-succinocarboxamide)-imidazole. ATP + 1-(5-Phospho-D-ribosyl)-5-amino-4-imidazolecarboxylate + L-Aspartate <=> ADP + Orthophosphate + 1-(5'-Phosphoribosyl)-5-amino-4-(N-succinocarboxamide)-imidazole (R04591, EC 6.3.2.6). Catalysed by phosphoribosylaminoimidazole-succinocarboxamide synthase: DAI18_05370.
9. 1-(5'-Phosphoribosyl)-5-amino-4-(N-succinocarboxamide)-imidazole <=> 1-(5'-Phosphoribosyl)-5-amino-4-imidazolecarboxamide. 1-(5'-Phosphoribosyl)-5-amino-4-(N-succinocarboxamide)-imidazole <=> Fumarate + 1-(5'-Phosphoribosyl)-5-amino-4-imidazolecarboxamide (R04559, EC 4.3.2.2). Catalysed by adenylosuccinate lyase: DAI18_02470.
10. 1-(5'-Phosphoribosyl)-5-amino-4-imidazolecarboxamide => 1-(5'-Phosphoribosyl)-5-formamido-4-imidazolecarboxamide. 10-Formyltetrahydrofolate + 1-(5'-Phosphoribosyl)-5-amino-4-imidazolecarboxamide <=> Tetrahydrofolate + 1-(5'-Phosphoribosyl)-5-formamido-4-imidazolecarboxamide (R04560, EC 2.1.2.3). Catalysed by phosphoribosylaminoimidazolecarboxamide formyltransferase / IMP cyclohydrolase: purH (DAI18_07405).
11. 1-(5'-Phosphoribosyl)-5-formamido-4-imidazolecarboxamide <=> IMP. IMP + H2O <=> 1-(5'-Phosphoribosyl)-5-formamido-4-imidazolecarboxamide (R01127, EC 3.5.4.10). Catalysed by phosphoribosylaminoimidazolecarboxamide formyltransferase / IMP cyclohydrolase: purH.

## Guanine ribonucleotide biosynthesis, IMP => GDP,GTP (module M00050, complete in this genome)
1. IMP => Xanthosine 5'-phosphate. IMP + NAD+ + H2O <=> Xanthosine 5'-phosphate + NADH + H+ (R01130, EC 1.1.1.205). Catalysed by IMP dehydrogenase: DAI18_10765.
2. Xanthosine 5'-phosphate => GMP. ATP + Xanthosine 5'-phosphate + Ammonia <=> AMP + Diphosphate + GMP (R01230, EC 6.3.5.2). Catalysed by GMP synthase (glutamine-hydrolysing): DAI18_11630, DAI18_17420. Alternatively: ATP + Xanthosine 5'-phosphate + L-Glutamine + H2O <=> AMP + Diphosphate + GMP + L-Glutamate (R01231, EC 6.3.5.2). Catalysed by GMP synthase (glutamine-hydrolysing): DAI18_11630, DAI18_17420.
3. GMP <=> GDP. ATP + GMP <=> ADP + GDP (R00332, EC 2.7.4.8). Catalysed by guanylate kinase: DAI18_04385.
4. GDP <=> GTP. ATP + GDP <=> ADP + GTP (R00330, EC 2.7.4.6). Catalysed by nucleoside-diphosphate kinase: DAI18_02370.

## Adenine ribonucleotide biosynthesis, IMP => ADP,ATP (module M00049, complete in this genome)
1. IMP => N6-(1,2-Dicarboxyethyl)-AMP. GTP + IMP + L-Aspartate <=> GDP + Orthophosphate + N6-(1,2-Dicarboxyethyl)-AMP (R01135, EC 6.3.4.4). Catalysed by adenylosuccinate synthase: DAI18_02305.
2. N6-(1,2-Dicarboxyethyl)-AMP => AMP. N6-(1,2-Dicarboxyethyl)-AMP <=> Fumarate + AMP (R01083, EC 4.3.2.2). Catalysed by adenylosuccinate lyase: DAI18_02470.
3. AMP <=> ADP. ATP + AMP <=> 2 ADP (R00127, EC 2.7.4.3). Catalysed by adenylate kinase: DAI18_12785.
4. ADP <=> ATP. ATP + NDP <=> ADP + Nucleoside triphosphate (R00331, EC 2.7.4.6). Catalysed by nucleoside-diphosphate kinase: DAI18_02370.

## Deoxyribonucleotide biosynthesis, ADP/GDP/CDP/UDP => dATP/dGTP/dCTP/dUTP (module M00053, complete in this genome)
1. ADP => dADP. dADP + Thioredoxin disulfide + H2O <=> Thioredoxin + ADP (R02017, EC 1.17.4.1). Catalysed by ribonucleoside-diphosphate reductase alpha chain: DAI18_11785, DAI18_13035; ribonucleoside-diphosphate reductase beta chain: DAI18_13025.
2. dADP <=> dATP. ATP + dADP <=> ADP + dATP (R01137, EC 2.7.4.6). Catalysed by nucleoside-diphosphate kinase: DAI18_02370.
3. New starting compound: GDP => dGDP. dGDP + Thioredoxin disulfide + H2O <=> GDP + Thioredoxin (R02019, EC 1.17.4.1). Catalysed by ribonucleoside-diphosphate reductase alpha chain: DAI18_11785, DAI18_13035; ribonucleoside-diphosphate reductase beta chain: DAI18_13025.
4. dGDP <=> dGTP. ATP + dGDP <=> ADP + dGTP (R01857, EC 2.7.4.6). Catalysed by nucleoside-diphosphate kinase: DAI18_02370.
5. New starting compound: CDP => dCDP. dCDP + Thioredoxin disulfide + H2O <=> Thioredoxin + CDP (R02024, EC 1.17.4.1). Catalysed by ribonucleoside-diphosphate reductase alpha chain: DAI18_11785, DAI18_13035; ribonucleoside-diphosphate reductase beta chain: DAI18_13025.
6. dCDP => dCTP. ATP + dCDP <=> ADP + dCTP (R02326, EC 2.7.4.6). Catalysed by nucleoside-diphosphate kinase: DAI18_02370.
7. New starting compound: UDP => dUDP. dUDP + Thioredoxin disulfide + H2O <=> Thioredoxin + UDP (R02018, EC 1.17.4.1). Catalysed by ribonucleoside-diphosphate reductase alpha chain: DAI18_11785, DAI18_13035; ribonucleoside-diphosphate reductase beta chain: DAI18_13025.
8. dUDP => dUTP. ATP + dUDP <=> ADP + dUTP (R02331, EC 2.7.4.6). Catalysed by nucleoside-diphosphate kinase: DAI18_02370.

## Adenine ribonucleotide degradation, AMP => Urate (module M00958, partly present)
1. AMP => IMP. Reaction R00181. No gene is listed for this step.
2. IMP => Inosine. IMP + H2O <=> Inosine + Orthophosphate (R01126, EC 3.1.3.5). Catalysed by 5'/3'-nucleotidase: DAI18_04595.
3. From the substrate of step 1: AMP => Adenosine. AMP + H2O <=> Adenosine + Orthophosphate (R00183, EC 3.1.3.5). Catalysed by 5'/3'-nucleotidase: DAI18_04595.
4. Adenosine => Inosine. Adenosine + H2O <=> Inosine + Ammonia (R01560, EC 3.5.4.4). Catalysed by purine-nucleoside/S-methyl-5'-thioadenosine phosphorylase / adenosine deaminase: pgeF (DAI18_01835).
5. Inosine <=> Hypoxanthine. Inosine + Orthophosphate <=> Hypoxanthine + alpha-D-Ribose 1-phosphate (R01863, EC 2.4.2.1). Catalysed by purine-nucleoside/S-methyl-5'-thioadenosine phosphorylase / adenosine deaminase: pgeF.
6. Hypoxanthine => Xanthine. Reaction R01768 or R01769. No gene is listed for this step.
7. Xanthine => Urate. Reaction R02103 or R02107. No gene is listed for this step.

## Guanine ribonucleotide degradation, GMP => Urate (module M00959, partly present)
1. GMP => Guanosine. GMP + H2O <=> Guanosine + Orthophosphate (R01227, EC 3.1.3.5). Catalysed by 5'/3'-nucleotidase: DAI18_04595.
2. Guanosine <=> Guanine. Guanosine + Orthophosphate <=> Guanine + alpha-D-Ribose 1-phosphate (R02147, EC 2.4.2.1). Catalysed by purine-nucleoside/S-methyl-5'-thioadenosine phosphorylase / adenosine deaminase: pgeF.
3. Guanine => Xanthine. Guanine + H2O <=> Xanthine + Ammonia (R01676, EC 3.5.4.3). Catalysed by guanine deaminase: guaD (DAI18_07645).
4. Xanthine => Urate. Reaction R02103 or R02107. No gene is listed for this step.

## Further reactions
  Urate => 5-Hydroxyisourate. Urate + NADH + H+ + Oxygen <=> 5-Hydroxyisourate + NAD+ + H2O (R09514, EC 1.14.13.113). Catalysed by FAD-dependent urate hydroxylase: DAI18_05545.
  (S)-Allantoin <=> Allantoate. (S)-Allantoin + H2O <=> Allantoate (R02425, EC 3.5.2.5). Catalysed by allantoinase: allB (DAI18_11105).
  D-Ribose 5-phosphate => 5-Phospho-alpha-D-ribose 1-diphosphate. ATP + D-Ribose 5-phosphate <=> AMP + 5-Phospho-alpha-D-ribose 1-diphosphate (R01049, EC 2.7.6.1). Catalysed by ribose-phosphate pyrophosphokinase: DAI18_09100.
  1-(5'-Phosphoribosyl)-5-amino-4-imidazolecarboxamide <=> 5-Amino-4-imidazolecarboxyamide. 1-(5'-Phosphoribosyl)-5-amino-4-imidazolecarboxamide + Diphosphate <=> 5-Amino-4-imidazolecarboxyamide + 5-Phospho-alpha-D-ribose 1-diphosphate (R04378, EC 2.4.2.7). Catalysed by adenine phosphoribosyltransferase: DAI18_04395.
  Adenine => Hypoxanthine. Adenine + H2O <=> Hypoxanthine + Ammonia (R01244, EC 3.5.4.2). Catalysed by adenine deaminase: DAI18_16370.
  Hypoxanthine => IMP. IMP + Diphosphate <=> Hypoxanthine + 5-Phospho-alpha-D-ribose 1-diphosphate (R01132, EC 2.4.2.8). Catalysed by hypoxanthine phosphoribosyltransferase: DAI18_02840.
  dAMP <=> dADP. ATP + dAMP <=> ADP + dADP (R01547, EC 2.7.4.3). Catalysed by adenylate kinase: DAI18_12785.
  dAMP <=> Deoxyadenosine. dAMP + H2O <=> Deoxyadenosine + Orthophosphate (R02088, EC 3.1.3.5). Catalysed by 5'/3'-nucleotidase: DAI18_04595.
  AMP <=> Adenine. AMP + Diphosphate <=> Adenine + 5-Phospho-alpha-D-ribose 1-diphosphate (R00190, EC 2.4.2.7). Catalysed by adenine phosphoribosyltransferase: DAI18_04395.
  Adenosine <=> AMP. ATP + Adenosine <=> ADP + AMP (R00185, EC 2.7.1.20). Catalysed by adenosine kinase: DAI18_05345.
  Adenosine <=> Adenine. Adenosine + Orthophosphate <=> Adenine + alpha-D-Ribose 1-phosphate (R01561, EC 2.4.2.1). Catalysed by purine-nucleoside/S-methyl-5'-thioadenosine phosphorylase / adenosine deaminase: pgeF.
  Xanthine => Xanthosine 5'-phosphate. Xanthosine 5'-phosphate + Diphosphate <=> Xanthine + 5-Phospho-alpha-D-ribose 1-diphosphate (R02142, EC 2.4.2.22, 2.4.2.8). Catalysed by hypoxanthine phosphoribosyltransferase: DAI18_02840; xanthine phosphoribosyltransferase: DAI18_04755.
  Xanthosine 5'-phosphate => Xanthosine. Xanthosine 5'-phosphate + H2O <=> Xanthosine + Orthophosphate (R02719, EC 3.1.3.5). Catalysed by 5'/3'-nucleotidase: DAI18_04595.
  (S)-Ureidoglycine => (S)-Ureidoglycolate. (S)-Ureidoglycine + H2O <=> (S)-Ureidoglycolate + Ammonia (R05554, EC 3.5.3.26). Catalysed by (S)-ureidoglycine aminohydrolase: DAI18_11120.
  (S)-Ureidoglycolate <=> Urea + Glyoxylate. (S)-Ureidoglycolate <=> Glyoxylate + Urea (R00776, EC 4.3.2.3). Catalysed by ureidoglycolate lyase: DAI18_15140.
  Carbamoyl phosphate => HCO3- + Ammonia. ATP + Ammonia + HCO3- <=> ADP + Carbamoyl phosphate + H2O (R00150, EC 2.7.2.2). Catalysed by carbamate kinase: arcC (DAI18_03340), arcC (DAI18_03360).
  Allantoate => Carbamoyl phosphate + (S)-Ureidoglycine. Allantoate + Orthophosphate <=> (S)-Ureidoglycine + Carbamoyl phosphate (R12703, EC 2.1.3.16). Catalysed by ureidoglycine carbamoyltransferase: DAI18_11115.
  P1,P4-Bis(5'-adenosyl)tetraphosphate => ADP. P1,P4-Bis(5'-adenosyl)tetraphosphate + H2O <=> 2 ADP (R00125, EC 3.6.1.41). Catalysed by bis(5'-nucleosyl)-tetraphosphatase (symmetrical): DAI18_09065.
  ATP => dATP. ATP + Formate <=> dATP + CO2 + H2O (R11634, EC 1.1.98.6). Catalysed by ribonucleoside-triphosphate reductase (formate): DAI18_07920.
  Guanine => GMP. GMP + Diphosphate <=> Guanine + 5-Phospho-alpha-D-ribose 1-diphosphate (R01229, EC 2.4.2.22, 2.4.2.8). Catalysed by hypoxanthine phosphoribosyltransferase: DAI18_02840; xanthine phosphoribosyltransferase: DAI18_04755.
  dGTP => dGMP. dGTP + H2O <=> dGMP + Diphosphate (R01855, EC 3.6.1.-). Catalysed by XTP/dITP diphosphohydrolase: rdgB (DAI18_01420).
  dGMP <=> Deoxyguanosine. dGMP + H2O <=> Deoxyguanosine + Orthophosphate (R01968, EC 3.1.3.5). Catalysed by 5'/3'-nucleotidase: DAI18_04595.
  dGMP <=> dGDP. ATP + dGMP <=> ADP + dGDP (R02090, EC 2.7.4.8). Catalysed by guanylate kinase: DAI18_04385.
  N6-Succino-2-amino-2'-deoxyadenylate => dZMP. N6-Succino-2-amino-2'-deoxyadenylate <=> dZMP + Fumarate (R12851, EC 4.3.2.2). Catalysed by adenylosuccinate lyase: DAI18_02470.
  dZMP => dZDP. dZMP + ATP <=> dZDP + ADP (R12852, EC 2.7.4.8). Catalysed by guanylate kinase: DAI18_04385.
  dZDP => dZTP. dZDP + ATP <=> dZTP + ADP (R12853, EC 2.7.4.6). Catalysed by nucleoside-diphosphate kinase: DAI18_02370.
  dGTP => Deoxyguanosine. dGTP + H2O <=> Deoxyguanosine + Triphosphate (R01856, EC 3.1.5.1). Catalysed by dGTPase: DAI18_09570.
  GTP => Guanosine 3'-diphosphate 5'-triphosphate. ATP + GTP <=> AMP + Guanosine 3'-diphosphate 5'-triphosphate (R00429, EC 2.7.6.5). Catalysed by GTP pyrophosphokinase: DAI18_03700; GTP diphosphokinase / guanosine-3',5'-bis(diphosphate) 3'-diphosphatase: DAI18_04375.
  Guanosine 3',5'-bis(diphosphate) <=> GDP. Guanosine 3',5'-bis(diphosphate) + H2O <=> GDP + Diphosphate (R00336, EC 3.1.7.2). Catalysed by GTP diphosphokinase / guanosine-3',5'-bis(diphosphate) 3'-diphosphatase: DAI18_04375.
  GTP => dGTP. GTP + Formate <=> dGTP + CO2 + H2O (R11633, EC 1.1.98.6). Catalysed by ribonucleoside-triphosphate reductase (formate): DAI18_07920.
  IDP <=> ITP. ATP + IDP <=> ADP + ITP (R00722, EC 2.7.4.6). Catalysed by nucleoside-diphosphate kinase: DAI18_02370.
  ITP => IMP. ITP + H2O <=> IMP + Diphosphate (R00720, EC 3.6.1.66). Catalysed by XTP/dITP diphosphohydrolase: rdgB.
  ADP-ribose => D-Ribose 5-phosphate. ADP-ribose + H2O <=> AMP + D-Ribose 5-phosphate (R01054, EC 3.6.1.13, 3.6.1.-). Catalysed by ADP-ribose diphosphatase: DAI18_00590.
  alpha-D-Ribose 1-phosphate <=> D-Ribose 5-phosphate (R01057, EC 5.4.2.2). Catalysed by phosphomannomutase / phosphoglucomutase: DAI18_16115.
  XTP => Xanthosine 5'-phosphate. XTP + H2O <=> Xanthosine 5'-phosphate + Diphosphate (R02720, EC 3.6.1.66). Catalysed by XTP/dITP diphosphohydrolase: rdgB.
  dIDP <=> dITP. ATP + dIDP <=> ADP + dITP (R03530, EC 2.7.4.6). Catalysed by nucleoside-diphosphate kinase: DAI18_02370.
  dITP => 2'-Deoxyinosine 5'-phosphate. dITP + H2O <=> 2'-Deoxyinosine 5'-phosphate + Diphosphate (R03531, EC 3.6.1.66). Catalysed by XTP/dITP diphosphohydrolase: rdgB.
  3'-AMP => Adenosine. 3'-AMP + H2O <=> Adenosine + Orthophosphate (R01562, EC 3.1.3.6). Catalysed by 5'/3'-nucleotidase: DAI18_04595.
  Guanosine 3'-phosphate => Guanosine. Guanosine 3'-phosphate + H2O <=> Guanosine + Orthophosphate (R02148, EC 3.1.3.6). Catalysed by 5'/3'-nucleotidase: DAI18_04595.
  Sulfate => Adenylyl sulfate. ATP + Sulfate <=> Diphosphate + Adenylyl sulfate (R00529, EC 2.7.7.4). Catalysed by sulfate adenylyltransferase subunit 1: DAI18_15800; sulfate adenylyltransferase subunit 2: DAI18_15795.

## Compounds on the reference map, across all species
ATP; ADP; CO2; Ammonia; AMP; GDP; Glycine; DNA; GTP; RNA; Glyoxylate; 3'-Phosphoadenylyl sulfate; Adenosine 3',5'-bisphosphate; Sulfate; L-Glutamine; ITP; Urea; IDP; D-Ribose 5-phosphate; 5-Phospho-alpha-D-ribose 1-diphosphate; IMP; dATP; GMP; Adenine; Carbamoyl phosphate; dADP; Oxalate; Adenosine; Adenylyl sulfate; Guanine; Hypoxanthine; dGTP; HCO3-; Inosine; ADP-ribose; Deoxyguanosine; dAMP; dGDP; dGMP; Urate; Xanthine; Guanosine; Allantoate; Deoxyadenosine; 3',5'-Cyclic AMP; (S)-Ureidoglycolate; alpha-D-Ribose 1-phosphate; Xanthosine 5'-phosphate; XTP; Oxalureate; 3',5'-Cyclic GMP; Guanosine 3',5'-bis(diphosphate); P1,P4-Bis(5'-adenosyl)tetraphosphate; P1,P4-Bis(5'-guanosyl) tetraphosphate; dIDP; dITP; 3'-AMP; Oxamate; Xanthosine; (S)-Ureidoglycine; (R)(-)-Allantoin; (S)-Allantoin; 2',3'-Cyclic AMP; N-Formiminoglycine; 5-Phosphoribosylamine; Aminoimidazole ribotide; Adenosine tetraphosphate; Inosine 5'-tetraphosphate; N6-(1,2-Dicarboxyethyl)-AMP; 5'-Phosphoribosylglycinamide; 5-Amino-4-imidazolecarboxyamide; 5'-Phosphoribosyl-N-formylglycinamide; P1,P4-Bis(5'-xanthosyl) tetraphosphate; Guanosine 3'-diphosphate 5'-triphosphate; 2-(Formamido)-N1-(5'-phosphoribosyl)acetamidine; 1-(5'-Phosphoribosyl)-5-amino-4-imidazolecarboxamide; 1-(5'-Phosphoribosyl)-5-formamido-4-imidazolecarboxamide; 1-(5-Phospho-D-ribosyl)-5-amino-4-imidazolecarboxylate; 1-(5'-Phosphoribosyl)-5-amino-4-(N-succinocarboxamide)-imidazole; 5-Aminoimidazole; Deoxyinosine; Urate-3-ribonucleoside; 5-Ureido-4-imidazole carboxylate; 5-Amino-4-imidazole carboxylate; Acetyl adenylate; Guanosine 3'-phosphate; 2',3'-Cyclic GMP; Imidazolone; 2'-Deoxyinosine 5'-phosphate; P1,P3-Bis(5'-adenosyl) triphosphate; 5'-Benzoylphosphoadenosine; 5'-Butyrylphosphoinosine; 5-Hydroxyisourate; 5-Hydroxy-2-oxo-4-ureido-2,5-dihydro-1H-imidazole-5-carboxylate; 5-Carboxyamino-1-(5-phospho-D-ribosyl)imidazole; N6-Succino-2-amino-2'-deoxyadenylate; dZMP; dZDP; dZTP; 8-Hydroxyadenine; 2,8-Dihydroxyadenine

## Modules complete in this genome
  De novo purine biosynthesis, PRPP + glutamine => IMP (M00048)
  Adenine ribonucleotide biosynthesis, IMP => ADP,ATP (M00049)
  Guanine ribonucleotide biosynthesis, IMP => GDP,GTP (M00050)
  Deoxyribonucleotide biosynthesis, ADP/GDP/CDP/UDP => dATP/dGTP/dCTP/dUTP (M00053)
  PRPP biosynthesis, ribose-5P => PRPP (M00005)

## Related pathways
  Pentose phosphate pathway; Arginine biosynthesis; Alanine, aspartate and glutamate metabolism; Glycine, serine and threonine metabolism; Histidine metabolism; Glyoxylate and dicarboxylate metabolism; Thiamine metabolism; Riboflavin metabolism; Folate biosynthesis
